EMBL GEMs Flavobacterium fontis DSM 25660: Tyrosine, Tryptophan, and Phenylalanine Metabolism
Organism: Flavobacterium fontis DSM 25660
22 reactions and 18 genes.
The model file names no subsystems; reactions are grouped by the subsystem or pathway that their identifiers have in BiGG, VMH, KEGG or MetaCyc, so a group may be only a fragment of its pathway.

1. 3-deoxy-D-arabino-heptulosonate 7-phosphate synthetase, EC 2.5.1.54
   D-Erythrose 4-phosphate + H2O + Phosphoenolpyruvate => 2-Dehydro-3-deoxy-D-arabino-heptonate 7-phosphate + Phosphate  (cytosol)
   Genes: WP_073361486.1

2. 3-dehydroquinate synthase, EC 4.2.3.4
   2-Dehydro-3-deoxy-D-arabino-heptonate 7-phosphate => 3-Dehydroquinate + Phosphate  (cytosol)
   Genes: WP_073362460.1

3. 3-dehydroquinate dehydratase, irreversible, EC 4.2.1.10
   3-Dehydroquinate => 3-Dehydroshikimate + H2O  (cytosol)
   Genes: WP_073363368.1

4. Shikimate dehydrogenase, EC 1.1.1.282
   3-Dehydroshikimate + H+ + Nicotinamide adenine dinucleotide phosphate - reduced <=> Nicotinamide adenine dinucleotide phosphate + Shikimate  (cytosol)
   Genes: WP_073363787.1

5. Shikimate kinase, EC 2.7.1.71
   ATP + Shikimate => ADP + H+ + Shikimate 5-phosphate  (cytosol)
   Genes: WP_073365172.1

6. 3-phosphoshikimate 1-carboxyvinyltransferase, EC 2.5.1.19
   Phosphoenolpyruvate + Shikimate 5-phosphate <=> 5-O-(1-Carboxyvinyl)-3-phosphoshikimate + Phosphate  (cytosol)
   Genes: WP_073361471.1

7. Chorismate synthase, EC 4.2.3.5
   5-O-(1-Carboxyvinyl)-3-phosphoshikimate => Chorismate + Phosphate  (cytosol)
   Genes: WP_073362450.1

8. Anthranilate synthase, EC 4.1.3.27
   Chorismate + L-Glutamine => Anthranilate + L-Glutamate + H+ + Pyruvate  (cytosol)
   Genes: WP_073360444.1 or WP_073360448.1 or (WP_073360448.1 and WP_073362899.1)

9. Anthranilate phosphoribosyltransferase, EC 2.4.2.18
   Anthranilate + 5-Phospho-alpha-D-ribose 1-diphosphate => Diphosphate + N-(5-Phospho-D-ribosyl)anthranilate  (cytosol)
   Genes: WP_073360444.1 or WP_073360448.1

10. Phosphoribosylanthranilate isomerase (irreversible), EC 5.3.1.24
   N-(5-Phospho-D-ribosyl)anthranilate => 1-(2-Carboxyphenylamino)-1-deoxy-D-ribulose 5-phosphate  (cytosol)

11. Indole-3-glycerol-phosphate synthase, EC 4.1.1.48
   1-(2-Carboxyphenylamino)-1-deoxy-D-ribulose 5-phosphate + H+ => C'-(3-Indolyl)-glycerol 3-phosphate + CO2 + H2O  (cytosol)
   Genes: WP_073360442.1

12. Tryptophan synthase (indoleglycerol phosphate), EC 4.2.1.20
   C'-(3-Indolyl)-glycerol 3-phosphate + L-Serine => Glyceraldehyde 3-phosphate + H2O + L-Tryptophan  (cytosol)
   Genes: WP_073360438.1 or (WP_073360438.1 and WP_073360440.1)

13. Tryptophan synthase (indoleglycerol phosphate), EC 4.2.1.20
   C'-(3-Indolyl)-glycerol 3-phosphate => Glyceraldehyde 3-phosphate + Indole  (cytosol)
   Genes: WP_073360438.1

14. Tryptophan synthase (indole), EC 4.2.1.20
   Indole + L-Serine => H2O + L-Tryptophan  (cytosol)
   Genes: WP_073360440.1

15. Phenylalanine transaminase, EC 2.6.1.9
   2-Oxoglutarate + L-Phenylalanine <=> L-Glutamate + Phenylpyruvate  (cytosol)
   Genes: WP_073361490.1 or WP_073363004.1 or WP_083544864.1

16. Tyrosine transaminase, EC 2.6.1.1, 2.6.1.5, 2.6.1.57
   2-Oxoglutarate + L-Tyrosine <=> 3-(4-Hydroxyphenyl)pyruvate + L-Glutamate  (cytosol)
   Genes: WP_073361490.1 or WP_073363004.1 or WP_083544864.1

17. Indolepyruvate ferredoxin oxidoreductase (phenylpyvurate)
   Coenzyme A + Phenylpyruvate + Ferredoxin (oxidized form 4:2) <=> CO2 + H+ + Phenylacetyl-CoA + Ferredoxin (reduced form 4:2)  (cytosol)

18. Indolepyruvate ferredoxin oxidoreductase
   Coenzyme A + Indolepyruvate + Ferredoxin (oxidized form 4:2) <=> CO2 + H+ + Ferredoxin (reduced form 4:2) + S-2-(indol-3-yl)acetyl-CoA  (cytosol)

19. Chorismate mutase, EC 5.4.99.5
   Chorismate => Prephenate  (cytosol)
   Genes: WP_073361486.1 or WP_073361492.1

20. Prephenate dehydrogenase, EC 1.3.1.12
   Nicotinamide adenine dinucleotide + Prephenate => 3-(4-Hydroxyphenyl)pyruvate + CO2 + Nicotinamide adenine dinucleotide - reduced  (cytosol)
   Genes: WP_073361488.1

21. Prephenate dehydratase, EC 4.2.1.91
   H+ + Prephenate => CO2 + H2O + Phenylpyruvate  (cytosol)
   Genes: WP_073361492.1

22. Indole 3 pyruvate decarboxylase, EC 4.1.1.74
   H+ + Indolepyruvate <=> CO2 + Indole 3 acetaldehyde  (cytosol)